UDP-alpha-D-xylose biosynthesis in Paracoccus aestuarii

Class: Nucleotide-sugar biosynthesis. Proteins placed by automatic annotation (unreviewed entries).

Other members. Genes: D3P06_19165 (A0A418ZP42)
